A KEGG organism pathway
Organism: Methanotorris igneus (Prokaryotes > Archaea > Methanobacteriota > Methanotorris)
Projected from a reference pathway through KEGG orthologs, so not all of it need apply to this organism.
Only part of this genome's gene assignments is listed here.

## Reactions
* Glycerone phosphate => sn-Glycerol 1-phosphate. sn-Glycerol 1-phosphate + NAD+ <=> Glycerone phosphate + NADH + H+ (R05679, EC 1.1.1.261). Catalysed by glycerol-1-phosphate dehydrogenase [NAD(P)+]: Metig_1110.
* 2,3-Bis-(O-geranylgeranyl)-sn-glycerol 1-phosphate => CDP-2,3-bis-(O-geranylgeranyl)-sn-glycerol. CTP + 2,3-Bis-(O-geranylgeranyl)-sn-glycerol 1-phosphate <=> Diphosphate + CDP-2,3-bis-(O-geranylgeranyl)-sn-glycerol (R08966, EC 2.7.7.67). Catalysed by CDP-2,3-bis-(O-geranylgeranyl)-sn-glycerol synthase: Metig_0925.
* CDP-2,3-bis-(O-geranylgeranyl)-sn-glycerol => 2,3-Bis-(O-geranylgeranyl)-sn-glycero-1-phospho-L-serine. CDP-2,3-bis-(O-geranylgeranyl)-sn-glycerol + L-Serine <=> CMP + 2,3-Bis-(O-geranylgeranyl)-sn-glycero-1-phospho-L-serine (R10255, EC 2.7.8.38). Catalysed by archaetidylserine synthase: Metig_0758.
* Glycerone phosphate => sn-Glycerol 1-phosphate. sn-Glycerol 1-phosphate + NADP+ <=> Glycerone phosphate + NADPH + H+ (R05680, EC 1.1.1.261). Catalysed by glycerol-1-phosphate dehydrogenase [NAD(P)+]: Metig_1110.

Name of this pathway: Glycerophospholipid metabolism - Methanotorris igneus
KEGG pathway mig00564
Class: Metabolism > Lipid metabolism
